Pantothenate/CoA biosynthesis in Wolinella succinogenes DSM 1740

Genome GCF_000196135.1 (Campylobacterota); 6 of 13 orthologous groups present.

- PanB, Ketopantoate hydroxymethyltransferase (COG0413; EC 2.1.2.11): WS_RS08585 (WP_011139624.1, 262 aa)
- PanD, Aspartate 1-decarboxylase (COG0853; EC 4.1.1.11): WS_RS07915 (WP_011139493.1, 121 aa)
- PanC, Pantothenate synthetase (pantoate--beta-alanine ligase, AMP-forming) (COG0414; EC 6.3.2.1): WS_RS00530 (WP_011138078.1, 274 aa)
- CoaBC, Phosphopantothenoylcysteine synthetase (COG0452; EC 4.1.1.36;EC 6.3.2.5): WS_RS09715 (WP_011139842.1, 403 aa)
- CoaD, Phosphopantetheine adenylyltransferase (COG0669; EC 2.7.7.3): WS_RS02990 (WP_011138543.1, 161 aa)
- CoaE, Dephospho-CoA kinase (COG0237; EC 2.7.1.24): WS_RS10130 (WP_011139925.1, 201 aa)
Not found in this genome: PanE (COG1893), GadA (COG0076), aPPS (COG1701), CoaA (COG1072), PanK (COG5146), PoK (COG1829), CAB4 (COG1019)
